Organism: Criibacterium bergeronii. Proteins placed by automatic annotation (unreviewed entries).

Sub-pathway: L-homoserine from L-aspartate
Step 1 of 3: aspartate kinase (EC 2.7.2.4). Genes: BBG48_005415 (A0A371ILN9), BBG48_000525 (A0A371IP62)
  L-aspartate + ATP = 4-phospho-L-aspartate + ADP [RHEA:23776]
Step 2 of 3: aspartate-semialdehyde dehydrogenase (EC 1.2.1.11). Genes: asd (BBG48_002565, A0A371INB1)
  L-aspartate 4-semialdehyde + phosphate + NADP(+) = 4-phospho-L-aspartate + NADPH + H(+) [RHEA:24284]
Step 3 of 3: homoserine dehydrogenase (EC 1.1.1.3). Genes: BBG48_005430 (A0A371ILK6)
  L-homoserine + NADP(+) = L-aspartate 4-semialdehyde + NADPH + H(+) [RHEA:15761]

Pathway: L-methionine biosynthesis via de novo pathway (amino-acid biosynthesis) in Criibacterium bergeronii.
